A KEGG organism pathway
Organism: Humibacter ginsenosidimutans (Prokaryotes > Bacteria > Actinomycetota > Humibacter)
Projected from a reference pathway through KEGG orthologs, so not all of it need apply to this organism.
Only part of this genome's gene assignments is listed here.

## Reaction sequence 1 (genes listed for only part of it)
1) Acetyl-CoA + Oxaloacetate <=> Citrate. Citrate + CoA <=> Acetyl-CoA + H2O + Oxaloacetate (R00351, EC 2.3.3.1, 2.3.3.5). Catalysed by citrate synthase: FPZ11_06000, FPZ11_11245, FPZ11_11250; 2-methylcitrate synthase: FPZ11_13745.
2) Citrate <=> cis-Aconitate. Reaction R01325.
3) cis-Aconitate <=> Isocitrate. Reaction R01900.
4) Isocitrate => Glyoxylate. Isocitrate <=> Succinate + Glyoxylate (R00479, EC 4.1.3.1). Catalysed by isocitrate/methylisocitrate lyase: aceA (FPZ11_16580).
5) Acetyl-CoA + Glyoxylate <=> (S)-Malate. (S)-Malate + CoA <=> Acetyl-CoA + H2O + Glyoxylate (R00472, EC 2.3.3.9). Catalysed by malate synthase: aceB (FPZ11_16585).
6) (S)-Malate <=> Oxaloacetate. (S)-Malate + NAD+ <=> Oxaloacetate + NADH + H+ (R00342, EC 1.1.1.37). Catalysed by malate dehydrogenase: FPZ11_10670.

## Further reactions
Acetyl-CoA => Acetoacetyl-CoA. 2 Acetyl-CoA <=> CoA + Acetoacetyl-CoA (R00238, EC 2.3.1.9). Catalysed by acetyl-CoA C-acetyltransferase: FPZ11_14960, FPZ11_15820.
Propanoyl-CoA => (S)-Methylmalonyl-CoA. ATP + Propanoyl-CoA + HCO3- <=> ADP + Orthophosphate + (S)-Methylmalonyl-CoA (R01859, EC 6.4.1.3). Catalysed by acetyl-CoA/propionyl-CoA/long-chain acyl-CoA carboxylase, biotin carboxylase, biotin carboxyl carrier protein: FPZ11_18070; propionyl-CoA/long-chain acyl-CoA carboxylase carboxyl transferase subunit: FPZ11_18110.
2-Phosphoglycolate => Glycolate. 2-Phosphoglycolate + H2O <=> Glycolate + Orthophosphate (R01334, EC 3.1.3.18). Catalysed by phosphoglycolate phosphatase: FPZ11_11155, FPZ11_13180.
Glycolate + Oxygen <=> Glyoxylate + Hydrogen peroxide (R00475, EC 1.1.3.15). Catalysed by glycolate dehydrogenase FAD-linked subunit: FPZ11_00435.
Glycine => L-Serine. 5,10-Methylenetetrahydrofolate + Glycine + H2O <=> Tetrahydrofolate + L-Serine (R00945, EC 2.1.2.1). Catalysed by glycine hydroxymethyltransferase: FPZ11_08640.
Glycine => Ammonia. Glycine + Tetrahydrofolate + NAD+ <=> 5,10-Methylenetetrahydrofolate + Ammonia + CO2 + NADH + H+ (R01221, EC 1.4.1.27). Catalysed by glycine cleavage system P protein (glycine dehydrogenase): gcvP (FPZ11_06070); dihydrolipoyl dehydrogenase: lpdA (FPZ11_03015), lpdA (FPZ11_06570); glycine cleavage system H protein: gcvH (FPZ11_06075).
2-Oxoglutarate + Glyoxylate => 2-Hydroxy-3-oxoadipate. 2-Hydroxy-3-oxoadipate + CO2 <=> 2-Oxoglutarate + Glyoxylate (R00474, EC 2.2.1.5). Catalysed by multifunctional 2-oxoglutarate metabolism enzyme: FPZ11_18570.
Glycolate => Glyoxylate. Glycolate + Acceptor <=> Glyoxylate + Reduced acceptor (R00476, EC 1.1.99.14). Catalysed by glycolate dehydrogenase FAD-linked subunit: FPZ11_00435.
L-Glutamate => L-Glutamine. ATP + L-Glutamate + Ammonia <=> ADP + Orthophosphate + L-Glutamine (R00253, EC 6.3.1.2). Catalysed by glutamine synthetase: glnA (FPZ11_03050), glnA (FPZ11_03060), FPZ11_15775.
D-Glycerate => 2-Phospho-D-glycerate. D-Glycerate + ATP <=> 2-Phospho-D-glycerate + ADP (R08572, EC 2.7.1.165). Catalysed by glycerate 2-kinase: FPZ11_17050.
Acetate => Acetyl-CoA. ATP + Acetate + CoA <=> AMP + Diphosphate + Acetyl-CoA (R00235, EC 6.2.1.1). Catalysed by acetyl-CoA synthetase: acs (FPZ11_17760).
4-Hydroxy-2-oxoglutarate <=> Pyruvate + Glyoxylate (R00470, EC 4.1.3.42). Catalysed by 2-dehydro-3-deoxyphosphogluconate aldolase / (4S)-4-hydroxy-2-oxoglutarate aldolase: FPZ11_07740, FPZ11_08785.

This pathway is Glyoxylate and dicarboxylate metabolism - Humibacter ginsenosidimutans.
KEGG pathway huw00630
Class: Metabolism > Carbohydrate metabolism
